Heparan sulfate biosynthesis in Amazona guildingii

Class: Glycan metabolism. Proteins placed by automatic annotation (unreviewed entries).

Member: [heparan sulfate]-glucosamine N-sulfotransferase (EC 2.8.2.8). Genes: Ndst1 (AMAGUI_R04703, A0A7L0MJE0)
  alpha-D-glucosaminyl-[heparan sulfate](n) + 3'-phosphoadenylyl sulfate = N-sulfo-alpha-D-glucosaminyl-[heparan sulfate](n) + adenosine 3',5'-bisphosphate + 2 H(+) [RHEA:21980]
Member: protein xylosyltransferase (EC 2.4.2.26). Genes: Xylt1 (AMAGUI_R03961, A0A7L0MUS1)
  L-seryl-[protein] + UDP-alpha-D-xylose = 3-O-(beta-D-xylosyl)-L-seryl-[protein] + UDP + H(+) [RHEA:50192]
Other members. Genes: Ndst2 (AMAGUI_R01952, A0A7L0M7K5)
